Regulon: GSVIVG01020132001 targets
Species: Vitis vinifera
Database: PlantRegMap
Method: promoter scan with the factor's binding motif, no further support

Genes with the motif in their promoter (308):
GSVIVG01000004001, GSVIVG01000062001, GSVIVG01000063001, GSVIVG01000130001, GSVIVG01000497001, GSVIVG01000544001, GSVIVG01000577001, GSVIVG01000748001, GSVIVG01000995001, GSVIVG01001122001, GSVIVG01001148001, GSVIVG01001159001, GSVIVG01001194001, GSVIVG01001461001, GSVIVG01001828001, GSVIVG01001870001, GSVIVG01001930001, GSVIVG01002021001, GSVIVG01002031001, GSVIVG01002194001, GSVIVG01002603001, GSVIVG01002604001, GSVIVG01003325001, GSVIVG01003820001, GSVIVG01003958001,
GSVIVG01004070001, GSVIVG01004328001, GSVIVG01004817001, GSVIVG01004857001, GSVIVG01004932001, GSVIVG01004944001, GSVIVG01004947001, GSVIVG01005213001, GSVIVG01005709001, GSVIVG01006044001, GSVIVG01006088001, GSVIVG01006378001, GSVIVG01006396001, GSVIVG01006403001, GSVIVG01006626001, GSVIVG01006713001, GSVIVG01007654001, GSVIVG01007815001, GSVIVG01007838001, GSVIVG01008039001, GSVIVG01008445001, GSVIVG01008727001, GSVIVG01008888001, GSVIVG01009082001, GSVIVG01009091001,
GSVIVG01009503001, GSVIVG01009548001, GSVIVG01009624001, GSVIVG01009657001, GSVIVG01009801001, GSVIVG01009926001, GSVIVG01009940001, GSVIVG01010003001, GSVIVG01010064001, GSVIVG01010106001, GSVIVG01010108001, GSVIVG01010223001, GSVIVG01010308001, GSVIVG01010369001, GSVIVG01010370001, GSVIVG01010552001, GSVIVG01010679001, GSVIVG01010907001, GSVIVG01011009001, GSVIVG01011032001, GSVIVG01011156001, GSVIVG01011563001, GSVIVG01011786001, GSVIVG01011890001, GSVIVG01012052001,
GSVIVG01012161001, GSVIVG01012354001, GSVIVG01012359001, GSVIVG01012565001, GSVIVG01013108001, GSVIVG01013136001, GSVIVG01013304001, GSVIVG01013447001, GSVIVG01013654001, GSVIVG01013827001, GSVIVG01013883001, GSVIVG01014065001, GSVIVG01014211001, GSVIVG01014386001, GSVIVG01014910001, GSVIVG01014921001, GSVIVG01015297001, GSVIVG01015339001, GSVIVG01015340001, GSVIVG01015388001, GSVIVG01015391001, GSVIVG01015714001, GSVIVG01015820001, GSVIVG01015989001, GSVIVG01016184001,
GSVIVG01016208001, GSVIVG01016403001, GSVIVG01016421001, GSVIVG01016436001, GSVIVG01016495001, GSVIVG01016501001, GSVIVG01016558001, GSVIVG01016618001, GSVIVG01016660001, GSVIVG01016931001, GSVIVG01017071001, GSVIVG01017330001, GSVIVG01017634001, GSVIVG01017637001, GSVIVG01017658001, GSVIVG01017903001, GSVIVG01017904001, GSVIVG01017931001, GSVIVG01017944001, GSVIVG01017946001, GSVIVG01018092001, GSVIVG01018537001, GSVIVG01018561001, GSVIVG01018630001, GSVIVG01018791001,
GSVIVG01018836001, GSVIVG01018842001, GSVIVG01018852001, GSVIVG01018930001, GSVIVG01018949001, GSVIVG01019304001, GSVIVG01019377001, GSVIVG01019407001, GSVIVG01019465001, GSVIVG01019632001, GSVIVG01019713001, GSVIVG01019833001, GSVIVG01019928001, GSVIVG01020069001, GSVIVG01020148001, GSVIVG01020226001, GSVIVG01020530001, GSVIVG01020551001, GSVIVG01020720001, GSVIVG01021193001, GSVIVG01021221001, GSVIVG01021383001, GSVIVG01021563001, GSVIVG01021584001, GSVIVG01021731001,
GSVIVG01021759001, GSVIVG01021765001, GSVIVG01021859001, GSVIVG01021934001, GSVIVG01021947001, GSVIVG01022036001, GSVIVG01022054001, GSVIVG01022056001, GSVIVG01022145001, GSVIVG01022180001, GSVIVG01022213001, GSVIVG01022244001, GSVIVG01022600001, GSVIVG01022633001, GSVIVG01022795001, GSVIVG01022833001, GSVIVG01023042001, GSVIVG01023124001, GSVIVG01023260001, GSVIVG01023519001, GSVIVG01023644001, GSVIVG01023706001, GSVIVG01023736001, GSVIVG01023912001, GSVIVG01023955001,
GSVIVG01024025001, GSVIVG01024384001, GSVIVG01024388001, GSVIVG01024473001, GSVIVG01024613001, GSVIVG01024637001, GSVIVG01024656001, GSVIVG01024805001, GSVIVG01024935001, GSVIVG01025041001, GSVIVG01025042001, GSVIVG01025120001, GSVIVG01025272001, GSVIVG01025297001, GSVIVG01025684001, GSVIVG01025849001, GSVIVG01025967001, GSVIVG01025968001, GSVIVG01025969001, GSVIVG01026155001, GSVIVG01026270001, GSVIVG01026384001, GSVIVG01026478001, GSVIVG01026546001, GSVIVG01026613001,
GSVIVG01026757001, GSVIVG01026838001, GSVIVG01026883001, GSVIVG01027006001, GSVIVG01027262001, GSVIVG01027447001, GSVIVG01027454001, GSVIVG01027555001, GSVIVG01027752001, GSVIVG01027832001, GSVIVG01027850001, GSVIVG01027898001, GSVIVG01027917001, GSVIVG01028712001, GSVIVG01028815001, GSVIVG01029007001, GSVIVG01029110001, GSVIVG01029228001, GSVIVG01029230001, GSVIVG01029266001, GSVIVG01029415001, GSVIVG01029650001, GSVIVG01029766001, GSVIVG01029794001, GSVIVG01029930001,
GSVIVG01030029001, GSVIVG01030052001, GSVIVG01030185001, GSVIVG01030416001, GSVIVG01030425001, GSVIVG01030505001, GSVIVG01030600001, GSVIVG01030614001, GSVIVG01030616001, GSVIVG01030672001, GSVIVG01030842001, GSVIVG01031035001, GSVIVG01031348001, GSVIVG01031590001, GSVIVG01031598001, GSVIVG01031612001, GSVIVG01031651001, GSVIVG01031822001, GSVIVG01031823001, GSVIVG01031919001, GSVIVG01032021001, GSVIVG01032140001, GSVIVG01032147001, GSVIVG01032471001, GSVIVG01032479001,
GSVIVG01032633001, GSVIVG01032721001, GSVIVG01032722001, GSVIVG01032730001, GSVIVG01032926001, GSVIVG01032927001, GSVIVG01032989001, GSVIVG01033242001, GSVIVG01033246001, GSVIVG01033418001, GSVIVG01033478001, GSVIVG01033820001, GSVIVG01033837001, GSVIVG01033979001, GSVIVG01034013001, GSVIVG01034135001, GSVIVG01034542001, GSVIVG01034938001, GSVIVG01034996001, GSVIVG01035005001, GSVIVG01035042001, GSVIVG01035284001, GSVIVG01035383001, GSVIVG01035441001, GSVIVG01035446001,
GSVIVG01035449001, GSVIVG01035454001, GSVIVG01035584001, GSVIVG01035647001, GSVIVG01035672001, GSVIVG01035976001, GSVIVG01036035001, GSVIVG01036253001, GSVIVG01036278001, GSVIVG01036283001, GSVIVG01036310001, GSVIVG01036311001, GSVIVG01036318001, GSVIVG01036412001, GSVIVG01036560001, GSVIVG01036647001, GSVIVG01036716001, GSVIVG01037117001, GSVIVG01037175001, GSVIVG01037215001, GSVIVG01037340001, GSVIVG01037507001, GSVIVG01037634001, GSVIVG01037688001, GSVIVG01037885001,
GSVIVG01037941001, GSVIVG01038085001, GSVIVG01038202001, GSVIVG01038203001, GSVIVG01038206001, GSVIVG01038263001, GSVIVG01038350001, GSVIVG01038643001
